Organism: Symbiodinium natans. Proteins placed by automatic annotation (unreviewed entries).

Sub-pathway: AMP from adenosine
Step 1 of 1: adenosine kinase (EC 2.7.1.20). Genes: ADK (SNAT2548_LOCUS60, A0A812FTW3)
  adenosine + ATP = AMP + ADP + H(+) [RHEA:20824]

Not placed at a step:
Other members. Genes: ADK (SNAT2548_LOCUS28111, A0A812SUT0)

Pathway: AMP biosynthesis via salvage pathway (purine metabolism) in Symbiodinium natans.
